Succinyl-CoA degradation in Sterrhoptilus dennistouni

Class: Ketone metabolism. Proteins placed by automatic annotation (unreviewed entries).

Sub-pathway: acetoacetyl-CoA from succinyl-CoA
Step 1 of 1: 3-oxoacid CoA-transferase (EC 2.8.3.5). Genes: Oxct1 (STEDEN_R08736, A0A7K9S945)
  a 3-oxo acid + succinyl-CoA = a 3-oxoacyl-CoA + succinate [RHEA:24564]
  acetoacetate + succinyl-CoA = acetoacetyl-CoA + succinate [RHEA:25480]
